Organism: Aquilegia coerulea
Source: PlantRegMap
Method: promoter scan with the factor's binding motif, no further support

Genes with the motif in their promoter (917):
Aqcoe6G028100, Aqcoe1G027900, Aqcoe4G149100, Aqcoe4G048400, Aqcoe5G181500, Aqcoe4G188600, Aqcoe1G269500, Aqcoe5G336000, Aqcoe4G192800, Aqcoe3G210000, Aqcoe3G015200, Aqcoe3G322100, Aqcoe5G161500, Aqcoe4G306300, Aqcoe4G270900, Aqcoe5G462300, Aqcoe1G047700, Aqcoe4G254100, Aqcoe2G340500, Aqcoe2G052500, Aqcoe7G171300, Aqcoe6G105400, Aqcoe5G435400, Aqcoe4G249100, Aqcoe6G296400,
Aqcoe5G212400, Aqcoe6G058600, Aqcoe6G025100, Aqcoe7G344900, Aqcoe5G083300, Aqcoe2G337900, Aqcoe3G189100, Aqcoe1G113600, Aqcoe2G139000, Aqcoe3G363100, Aqcoe6G128800, Aqcoe7G279000, Aqcoe7G390900, Aqcoe1G167900, Aqcoe7G403300, Aqcoe2G319900, Aqcoe2G102800, Aqcoe5G098500, Aqcoe1G022200, Aqcoe1G322500, Aqcoe3G235900, Aqcoe3G381400, Aqcoe4G003400, Aqcoe6G298600, Aqcoe5G281300,
Aqcoe1G089500, Aqcoe1G217400, Aqcoe2G361900, Aqcoe1G439200, Aqcoe1G032000, Aqcoe5G059300, Aqcoe4G270800, Aqcoe7G203300, Aqcoe6G121100, Aqcoe1G355800, Aqcoe5G256600, Aqcoe7G027200, Aqcoe5G162200, Aqcoe1G487200, Aqcoe1G326500, Aqcoe3G064800, Aqcoe7G139600, Aqcoe5G300800, Aqcoe1G006300, Aqcoe3G181000, Aqcoe6G140600, Aqcoe5G130900, Aqcoe3G378100, Aqcoe1G452200, Aqcoe7G031100,
Aqcoe7G344100, Aqcoe3G416800, Aqcoe6G018600, Aqcoe3G251300, Aqcoe1G123100, Aqcoe7G176600, Aqcoe6G255700, Aqcoe7G403400, Aqcoe6G121200, Aqcoe2G402600, Aqcoe0103s0001, Aqcoe3G038700, Aqcoe5G147900, Aqcoe2G145300, Aqcoe7G108100, Aqcoe5G355400, Aqcoe1G407100, Aqcoe3G382600, Aqcoe5G389500, Aqcoe1G407600, Aqcoe3G220600, Aqcoe7G042300, Aqcoe6G246300, Aqcoe6G294100, Aqcoe3G300700,
Aqcoe1G040900, Aqcoe6G107200, Aqcoe3G356100, Aqcoe7G257600, Aqcoe7G071500, Aqcoe3G279000, Aqcoe5G054900, Aqcoe7G043500, Aqcoe6G096000, Aqcoe2G290200, Aqcoe6G256500, Aqcoe7G402700, Aqcoe6G146200, Aqcoe1G178300, Aqcoe3G068000, Aqcoe6G047400, Aqcoe3G364900, Aqcoe7G006500, Aqcoe5G206000, Aqcoe2G183800, Aqcoe5G207800, Aqcoe2G222900, Aqcoe2G081400, Aqcoe6G277100, Aqcoe5G276400,
Aqcoe7G336600, Aqcoe5G202200, Aqcoe2G367200, Aqcoe3G034700, Aqcoe3G053900, Aqcoe2G359200, Aqcoe1G026300, Aqcoe2G137200, Aqcoe5G418500, Aqcoe5G050700, Aqcoe2G112400, Aqcoe5G299000, Aqcoe2G281700, Aqcoe3G068200, Aqcoe5G163300, Aqcoe7G432900, Aqcoe5G344200, Aqcoe5G331100, Aqcoe6G158300, Aqcoe6G121000, Aqcoe1G157200, Aqcoe6G071900, Aqcoe3G269900, Aqcoe2G397400, Aqcoe2G114000,
Aqcoe3G294000, Aqcoe2G311000, Aqcoe4G009600, Aqcoe3G185000, Aqcoe6G247100, Aqcoe7G143800, Aqcoe7G056500, Aqcoe1G009900, Aqcoe1G428100, Aqcoe5G038400, Aqcoe6G111100, Aqcoe1G488100, Aqcoe7G205100, Aqcoe4G139300, Aqcoe7G360400, Aqcoe1G397500, Aqcoe1G476200, Aqcoe7G432700, Aqcoe7G371300, Aqcoe5G148500, Aqcoe7G063700, Aqcoe6G281400, Aqcoe3G323300, Aqcoe1G269800, Aqcoe1G141800,
Aqcoe3G101500, Aqcoe5G090300, Aqcoe2G067700, Aqcoe3G123800, Aqcoe2G116400, Aqcoe1919s0002, Aqcoe5G411000, Aqcoe3G286900, Aqcoe1G142800, Aqcoe5G434500, Aqcoe2G318400, Aqcoe3G251200, Aqcoe7G191600, Aqcoe3G341800, Aqcoe5G088000, Aqcoe7G432200, Aqcoe1G154900, Aqcoe2G091500, Aqcoe5G216800, Aqcoe5G067800, Aqcoe7G429200, Aqcoe2G044100, Aqcoe4G083600, Aqcoe5G050600, Aqcoe2G016300,
Aqcoe2G371500, Aqcoe3G099900, Aqcoe7G018900, Aqcoe2G064600, Aqcoe5G087900, Aqcoe6G090400, Aqcoe7G222400, Aqcoe1G108500, Aqcoe2G310600, Aqcoe3G150800, Aqcoe3G378800, Aqcoe6G174200, Aqcoe3G365800, Aqcoe2G014800, Aqcoe7G392300, Aqcoe3G023600, Aqcoe1G424700, Aqcoe1G067100, Aqcoe7G247600, Aqcoe7G006100, Aqcoe6G146500, Aqcoe4G253300, Aqcoe1G373700, Aqcoe2G421700, Aqcoe7G350600,
Aqcoe3G232500, Aqcoe2G219300, Aqcoe7G255500, Aqcoe1G364100, Aqcoe3G068600, Aqcoe7G279100, Aqcoe2G038700, Aqcoe1G226600, Aqcoe5G140000, Aqcoe4G275400, Aqcoe6G226200, Aqcoe1G004000, Aqcoe2G106400, Aqcoe6G302000, Aqcoe3G189800, Aqcoe2G253800, Aqcoe1G041700, Aqcoe3G378300, Aqcoe1G494500, Aqcoe4G053300, Aqcoe2G310100, Aqcoe4G217200, Aqcoe7G325200, Aqcoe4G276500, Aqcoe2G256400,
Aqcoe6G138700, Aqcoe3G213600, Aqcoe2G090100, Aqcoe2G401800, Aqcoe7G211800, Aqcoe6G063400, Aqcoe3G289100, Aqcoe1G481200, Aqcoe3G258100, Aqcoe7G150700, Aqcoe1G430800, Aqcoe1G013300, Aqcoe2G230200, Aqcoe7G039600, Aqcoe7G179500, Aqcoe6G316500, Aqcoe4G196000, Aqcoe5G205400, Aqcoe1G040400, Aqcoe3G118000, Aqcoe2G355800, Aqcoe1G467600, Aqcoe7G124200, Aqcoe7G193800, Aqcoe5G109600,
Aqcoe2G231700, Aqcoe7G133100, Aqcoe6G054800, Aqcoe6G173100, Aqcoe3G438400, Aqcoe5G249800, Aqcoe6G041600, Aqcoe3G034800, Aqcoe2G114100, Aqcoe3G118100, Aqcoe2G068600, Aqcoe6G115700, Aqcoe1G318700, Aqcoe7G134200, Aqcoe2G342700, Aqcoe3G245800, Aqcoe1G467500, Aqcoe4G150700, Aqcoe7G239000, Aqcoe4G045900, Aqcoe2G290000, Aqcoe7G242400, Aqcoe5G206300, Aqcoe1G170700, Aqcoe2G114200,
Aqcoe5G358700, Aqcoe1G061600, Aqcoe2G153600, Aqcoe1G137900, Aqcoe3G293700, Aqcoe5G324000, Aqcoe4G017500, Aqcoe7G305500, Aqcoe3G208800, Aqcoe2G416700, Aqcoe5G344800, Aqcoe1G279300, Aqcoe1G188100, Aqcoe1G009600, Aqcoe6G201900, Aqcoe2G317900, Aqcoe7G164600, Aqcoe1G080200, Aqcoe6G325100, Aqcoe1G367500, Aqcoe6G103700, Aqcoe1G312600, Aqcoe1G029400, Aqcoe1G387200, Aqcoe2G230000,
Aqcoe7G294400, Aqcoe4G170300, Aqcoe5G249900, Aqcoe1G142700, Aqcoe7G393200, Aqcoe2G390800, Aqcoe2G250500, Aqcoe3G337200, Aqcoe2G101900, Aqcoe3G140300, Aqcoe1G381600, Aqcoe4G089000, Aqcoe4G079700, Aqcoe1G475500, Aqcoe5G166400, Aqcoe7G399100, Aqcoe7G276000, Aqcoe1G120700, Aqcoe5G060400, Aqcoe2G179800, Aqcoe6G048400, Aqcoe5G049900, Aqcoe2G173600, Aqcoe1G467200, Aqcoe4G290900,
Aqcoe3G246000, Aqcoe4G277800, Aqcoe1G418500, Aqcoe1G019800, Aqcoe4G240000, Aqcoe6G310100, Aqcoe5G268000, Aqcoe1G083300, Aqcoe1G200700, Aqcoe5G038500, Aqcoe2G230100, Aqcoe3G018100, Aqcoe6G078800, Aqcoe2G334900, Aqcoe3G039900, Aqcoe5G153000, Aqcoe6G069200, Aqcoe6G014500, Aqcoe7G081300, Aqcoe2G081000, Aqcoe5G050200, Aqcoe7G386300, Aqcoe6G049700, Aqcoe1G165200, Aqcoe3G393700,
Aqcoe2G339100, Aqcoe3G193200, Aqcoe5G207300, Aqcoe2G180500, Aqcoe3G356800, Aqcoe3G175100, Aqcoe3G431200, Aqcoe2G290600, Aqcoe1G218300, Aqcoe1G487100, Aqcoe1G363800, Aqcoe3G382900, Aqcoe3G059400, Aqcoe5G409600, Aqcoe7G204600, Aqcoe5G090700, Aqcoe5G017300, Aqcoe1G033900, Aqcoe2G226200, Aqcoe7G106400, Aqcoe5G013300, Aqcoe4G313500, Aqcoe7G333200, Aqcoe7G075600, Aqcoe1G313600,
Aqcoe7G424200, Aqcoe7G022300, Aqcoe5G054000, Aqcoe1G243600, Aqcoe6G215300, Aqcoe4G070200, Aqcoe3G332600, Aqcoe5G183100, Aqcoe3G043300, Aqcoe7G049500, Aqcoe1G467700, Aqcoe7G428400, Aqcoe3G270000, Aqcoe1G162100, Aqcoe5G300100, Aqcoe3G157300, Aqcoe4G100100, Aqcoe5G301700, Aqcoe5G021800, Aqcoe3G036800, Aqcoe3G292300, Aqcoe3G163900, Aqcoe3G118200, Aqcoe5G443200, Aqcoe5G406600,
Aqcoe2G104100, Aqcoe1G137400, Aqcoe3G395100, Aqcoe1G186300, Aqcoe2G224400, Aqcoe3G171000, Aqcoe2G174800, Aqcoe7G110300, Aqcoe6G223500, Aqcoe4G220800, Aqcoe2G143300, Aqcoe6G231500, Aqcoe2G381900, Aqcoe6G013000, Aqcoe1G326400, Aqcoe7G377900, Aqcoe5G051100, Aqcoe7G318400, Aqcoe5G316400, Aqcoe2G309900, Aqcoe4G035800, Aqcoe7G049900, Aqcoe2G209100, Aqcoe4G129900, Aqcoe2G280000,
Aqcoe1G151300, Aqcoe1G027800, Aqcoe3G270300, Aqcoe1G109600, Aqcoe5G369800, Aqcoe7G134100, Aqcoe1G465300, Aqcoe7G255800, Aqcoe5G182600, Aqcoe7G019000, Aqcoe1G348600, Aqcoe7G116700, Aqcoe6G181400, Aqcoe2G206600, Aqcoe3G236000, Aqcoe1G389700, Aqcoe3G202800, Aqcoe7G203200, Aqcoe6G010000, Aqcoe2G088600, Aqcoe1G052200, Aqcoe5G085200, Aqcoe2G121200, Aqcoe4G038500, Aqcoe3G018500,
Aqcoe3G322000, Aqcoe6G080500, Aqcoe1G012600, Aqcoe6G026500, Aqcoe2G047500, Aqcoe1G334300, Aqcoe3G405200, Aqcoe6G222700, Aqcoe2G048100, Aqcoe7G002900, Aqcoe6G008800, Aqcoe3G156900, Aqcoe5G345200, Aqcoe4G310800, Aqcoe1G322600, Aqcoe4G151100, Aqcoe5G336600, Aqcoe1G214400, Aqcoe7G162600, Aqcoe7G127900, Aqcoe5G176700, Aqcoe1G000100, Aqcoe5G317400, Aqcoe3G413200, Aqcoe4G167500,
Aqcoe2G367600, Aqcoe6G041300, Aqcoe5G195900, Aqcoe2G184700, Aqcoe6G123600, Aqcoe5G345300, Aqcoe3G109200, Aqcoe2G265800, Aqcoe4G312200, Aqcoe2G042000, Aqcoe1G214300, Aqcoe3G258700, Aqcoe5G159700, Aqcoe5G122900, Aqcoe1G041600, Aqcoe3G098700, Aqcoe6G128700, Aqcoe3G245500, Aqcoe3G349800, Aqcoe2G061300, Aqcoe3G429000, Aqcoe4G207200, Aqcoe2G309400, Aqcoe2G101300, Aqcoe2G053700,
Aqcoe3G088600, Aqcoe5G074600, Aqcoe5G171600, Aqcoe5G464900, Aqcoe7G442600, Aqcoe7G369600, Aqcoe4G031700, Aqcoe2G434000, Aqcoe2G127400, Aqcoe5G463800, Aqcoe4G031900, Aqcoe2G109200, Aqcoe1G419400, Aqcoe3G208000, Aqcoe5G109400, Aqcoe2G155000, Aqcoe1G457000, Aqcoe1G501100, Aqcoe2G171800, Aqcoe4G261900, Aqcoe7G399200, Aqcoe1G470600, Aqcoe4G185900, Aqcoe2G345700, Aqcoe7G349500,
Aqcoe7G420000, Aqcoe2G247500, Aqcoe2G135600, Aqcoe7G410400, Aqcoe2G422800, Aqcoe6G305000, Aqcoe3G123700, Aqcoe6G270400, Aqcoe1G431700, Aqcoe6G166100, Aqcoe5G136500, Aqcoe6G220000, Aqcoe4G253800, Aqcoe1G142900, Aqcoe5G152200, Aqcoe1G278800, Aqcoe2G277200, Aqcoe3G420800, Aqcoe5G368700, Aqcoe7G300800, Aqcoe2G248200, Aqcoe1G396400, Aqcoe2G275500, Aqcoe7G062900, Aqcoe4G027300,
Aqcoe5G359200, Aqcoe5G333500, Aqcoe2G307100, Aqcoe7G306500, Aqcoe5G023500, Aqcoe5G084700, Aqcoe3G093200, Aqcoe3G293600, Aqcoe5G336300, Aqcoe6G029500, Aqcoe7G083900, Aqcoe7G271100, Aqcoe7G338900, Aqcoe7G390500, Aqcoe4G076500, Aqcoe6G093200, Aqcoe7G393100, Aqcoe7G420900, Aqcoe7G378100, Aqcoe7G027300, Aqcoe1G321000, Aqcoe4G149400, Aqcoe2G340600, Aqcoe4G034000, Aqcoe3G278500,
Aqcoe5G334800, Aqcoe6G059600, Aqcoe6G258100, Aqcoe3G282600, Aqcoe7G015100, Aqcoe5G451700, Aqcoe4G106600, Aqcoe3G223000, Aqcoe6G064300, Aqcoe6G103000, Aqcoe2G019500, Aqcoe5G369900, Aqcoe1G078600, Aqcoe1G030000, Aqcoe7G115800, Aqcoe3G201100, Aqcoe1G371900, Aqcoe2G231600, Aqcoe2G005300, Aqcoe7G306800, Aqcoe6G029400, Aqcoe7G190500, Aqcoe5G139700, Aqcoe1G149300, Aqcoe7G249200,
Aqcoe2G408000, Aqcoe7G295000, Aqcoe5G196100, Aqcoe2G012000, Aqcoe3G342600, Aqcoe3G294800, Aqcoe5G406500, Aqcoe2G043800, Aqcoe1G462500, Aqcoe6G299800, Aqcoe3G047600, Aqcoe7G223100, Aqcoe6G324400, Aqcoe3G096700, Aqcoe2G278100, Aqcoe2G144900, Aqcoe1G501200, Aqcoe3G307400, Aqcoe2G345300, Aqcoe5G368800, Aqcoe1G147400, Aqcoe7G125700, Aqcoe1G356900, Aqcoe4G235900, Aqcoe2G359100,
Aqcoe3G076900, Aqcoe3G216200, Aqcoe5G373800, Aqcoe7G293100, Aqcoe4G028500, Aqcoe4G204800, Aqcoe5G059200, Aqcoe5G163500, Aqcoe1G231700, Aqcoe4G258300, Aqcoe6G277300, Aqcoe7G103900, Aqcoe2G127900, Aqcoe1G042200, Aqcoe4G175700, Aqcoe6G233300, Aqcoe6G148800, Aqcoe2G259000, Aqcoe0870s0001, Aqcoe1G396100, Aqcoe2G356500, Aqcoe1G378300, Aqcoe5G181200, Aqcoe5G220300, Aqcoe3G356000,
Aqcoe5G008900, Aqcoe3G437100, Aqcoe3G267400, Aqcoe3G057800, Aqcoe6G090800, Aqcoe3G398500, Aqcoe3G383000, Aqcoe2G317500, Aqcoe1G089600, Aqcoe5G112600, Aqcoe5G432600, Aqcoe5G207100, Aqcoe2G393700, Aqcoe2G405400, Aqcoe7G334300, Aqcoe5G114300, Aqcoe7G102500, Aqcoe1G115800, Aqcoe1G225600, Aqcoe3G386900, Aqcoe5G400000, Aqcoe6G077500, Aqcoe3G023500, Aqcoe3G306900, Aqcoe2G048700,
Aqcoe6G296000, Aqcoe2G225100, Aqcoe5G232100, Aqcoe6G258700, Aqcoe4G089500, Aqcoe7G047200, Aqcoe7G006000, Aqcoe7G001200, Aqcoe7G218800, Aqcoe1G314400, Aqcoe1G427700, Aqcoe2G102700, Aqcoe1G188900, Aqcoe3G035700, Aqcoe7G094500, Aqcoe6G037600, Aqcoe1G029900, Aqcoe4G258400, Aqcoe1G192200, Aqcoe2G046500, Aqcoe4G008200, Aqcoe3G346900, Aqcoe1G040700, Aqcoe2G058900, Aqcoe6G227700,
Aqcoe3G178300, Aqcoe1G081200, Aqcoe4G115400, Aqcoe1G111000, Aqcoe2G261800, Aqcoe4G011800, Aqcoe2G384800, Aqcoe5G309300, Aqcoe3G294600, Aqcoe1G163100, Aqcoe7G351300, Aqcoe4G311600, Aqcoe1G369000, Aqcoe2G234100, Aqcoe4G045800, Aqcoe5G359100, Aqcoe4G048500, Aqcoe5G376200, Aqcoe7G085500, Aqcoe6G181500, Aqcoe1G419700, Aqcoe7G311400, Aqcoe7G037800, Aqcoe1G220700, Aqcoe7G329500,
Aqcoe1G303700, Aqcoe1G225400, Aqcoe7G274300, Aqcoe7G439100, Aqcoe1G357200, Aqcoe0499s0001, Aqcoe7G171500, Aqcoe6G045800, Aqcoe7G287500, Aqcoe1G443100, Aqcoe5G434600, Aqcoe1G061400, Aqcoe3G236700, Aqcoe6G041700, Aqcoe5G372000, Aqcoe1G384600, Aqcoe4G147800, Aqcoe3G295800, Aqcoe5G336500, Aqcoe6G253500, Aqcoe5G441200, Aqcoe7G183700, Aqcoe5G015100, Aqcoe6G155400, Aqcoe1G012700,
Aqcoe2G026500, Aqcoe6G041400, Aqcoe2G151600, Aqcoe4G016900, Aqcoe6G269400, Aqcoe4G295800, Aqcoe3G214200, Aqcoe2G001400, Aqcoe3G015100, Aqcoe3G308300, Aqcoe1G184100, Aqcoe3G258800, Aqcoe0008s0002, Aqcoe7G428700, Aqcoe3G123200, Aqcoe4G243400, Aqcoe4G025600, Aqcoe2G330800, Aqcoe6G296200, Aqcoe2G116200, Aqcoe5G117400, Aqcoe3G079500, Aqcoe2G393500, Aqcoe1G350600, Aqcoe1G423600,
Aqcoe5G063100, Aqcoe6G186000, Aqcoe6G297300, Aqcoe5G017000, Aqcoe5G277100, Aqcoe7G408300, Aqcoe7G408200, Aqcoe6G052800, Aqcoe1G372900, Aqcoe7G276600, Aqcoe2G342500, Aqcoe6G127200, Aqcoe6G190400, Aqcoe5G403700, Aqcoe7G130300, Aqcoe1G325900, Aqcoe7G294200, Aqcoe7G244200, Aqcoe4G027800, Aqcoe7G005600, Aqcoe7G110200, Aqcoe3G235800, Aqcoe1G408700, Aqcoe2G124400, Aqcoe7G415500,
Aqcoe3G307000, Aqcoe5G115700, Aqcoe6G318000, Aqcoe4G175600, Aqcoe5G041900, Aqcoe1G214200, Aqcoe5G079100, Aqcoe1G419200, Aqcoe5G188900, Aqcoe6G192600, Aqcoe2G270700, Aqcoe2G292600, Aqcoe7G173200, Aqcoe4G147600, Aqcoe1G280600, Aqcoe5G159800, Aqcoe0021s0002, Aqcoe7G224100, Aqcoe1G493000, Aqcoe1G137500, Aqcoe6G134200, Aqcoe2G240800, Aqcoe2G436300, Aqcoe1G457100, Aqcoe3G084200,
Aqcoe2G088500, Aqcoe4G127200, Aqcoe1G307400, Aqcoe5G010000, Aqcoe5G017700, Aqcoe1G178200, Aqcoe1G465000, Aqcoe1G419100, Aqcoe6G044900, Aqcoe6G067800, Aqcoe3G076100, Aqcoe1G380200, Aqcoe1G120500, Aqcoe4G065800, Aqcoe4G070000, Aqcoe1G127200, Aqcoe1G287200, Aqcoe1G361900, Aqcoe4G003100, Aqcoe6G142800, Aqcoe1G221100, Aqcoe2G322300, Aqcoe3G410400, Aqcoe3G338700, Aqcoe1G086800,
Aqcoe6G058500, Aqcoe1G481600, Aqcoe2G039500, Aqcoe1G322700, Aqcoe6G026200, Aqcoe2G290700, Aqcoe7G315300, Aqcoe3G015300, Aqcoe3G137000, Aqcoe7G030500, Aqcoe1G470400, Aqcoe7G115700, Aqcoe7G084100, Aqcoe5G442000, Aqcoe1G313500, Aqcoe3G239200, Aqcoe1G047800, Aqcoe1G095600, Aqcoe1G138000, Aqcoe5G311500, Aqcoe5G066600, Aqcoe2G251700, Aqcoe1G386900, Aqcoe7G176800, Aqcoe3G089200,
Aqcoe6G304200, Aqcoe5G008400, Aqcoe5G219900, Aqcoe7G247700, Aqcoe3G184600, Aqcoe1G346400, Aqcoe7G356300, Aqcoe1G262400, Aqcoe5G171300, Aqcoe1G183900, Aqcoe3G048600, Aqcoe1G099500, Aqcoe1G044800, Aqcoe5G119900, Aqcoe5G077700, Aqcoe7G348600, Aqcoe5G145900

Regulon: Aqcoe5G321600 targets
